# Nucleotide excision repair - Agromyces mangrovi Wang et al. 2018
KEGG pathway amav03420
Organism: Agromyces mangrovi Wang et al. 2018 (Prokaryotes > Bacteria > Actinomycetota > Agromyces)
Derived from the reference map by orthology, which does not show that the pathway is active here.
Class: Genetic Information Processing > Replication and repair

Genes
* mfd (GCM10025877_04780): transcription-repair-coupling factor [K03723; EC 5.6.2.4]
* uvrA_2 (GCM10025877_34170): UvrABC system protein A [K03701]
* uvrB (GCM10025877_34180): UvrABC system protein B [K03702]
* uvrC (GCM10025877_34150): UvrABC system protein C [K03703]
* GCM10025877_03240: hypothetical protein [K03657; EC 5.6.2.4]
* GCM10025877_07400: DNA helicase [K03657; EC 5.6.2.4]
* GCM10025877_12580: hypothetical protein [K03657; EC 5.6.2.4]
* polA (GCM10025877_34220): DNA polymerase [K02335; EC 2.7.7.7]
* ligA (GCM10025877_01200): DNA ligase [K01972; EC 6.5.1.2]
* GCM10025877_06050: helicase [K10843; EC 5.6.2.4]
